D-ribose degradation in Scleropages formosus

Class: Carbohydrate metabolism. Proteins placed by automatic annotation (unreviewed entries).

Sub-pathway: D-ribose 5-phosphate from beta-D-ribopyranose
Step 2 of 2: ribokinase (EC 2.7.1.15). Genes: RBKS (A0A8C9R7C1)
  D-ribose + ATP = D-ribose 5-phosphate + ADP + H(+) [RHEA:13697]
